CMP-3-deoxy-D-manno-octulosonate biosynthesis in Ramlibacter tataouinensis

Class: Nucleotide-sugar biosynthesis. Proteins placed by automatic annotation (unreviewed entries).

Sub-pathway: CMP-3-deoxy-D-manno-octulosonate from 3-deoxy-D-manno-octulosonate and CTP
Step 1 of 1: 3-deoxy-manno-octulosonate cytidylyltransferase (EC 2.7.7.38). Genes: kdsB (UC35_00040, A0A127JN55)
  3-deoxy-alpha-D-manno-oct-2-ulosonate + CTP = CMP-3-deoxy-beta-D-manno-octulosonate + diphosphate [RHEA:23448]
